# Peroxisome - Ralstonia wenshanensis
KEGG pathway rwe04146
Organism: Ralstonia wenshanensis (Prokaryotes > Bacteria > Betaproteobacteria > Ralstonia)
Derived from the reference map by orthology, which does not show that the pathway is active here.
Only part of this genome's gene assignments is listed here.
Class: Cellular Processes > Transport and catabolism

Peroxisomes are essential organelles that play a key role in redox signalling and lipid homeostasis. They contribute to many crucial metabolic processes such as fatty acid oxidation, biosynthesis of ether lipids and free radical detoxification. The biogenesis of peroxisomes starts with the early peroxins PEX3, PEX16 and PEX19 and proceeds via several steps. The import of membrane proteins into peroxisomes needs PEX19 for recognition, targeting and insertion via docking at PEX3. Matrix proteins in the cytosol are recognized by peroxisomal targeting signals (PTS) and transported to the docking complex at the peroxisomal membrane. Peroxisomes' deficiencies lead to severe and often fatal inherited peroxisomal disorders (PD). PDs are usually classified in two groups. The first group is disorders of peroxisome biogenesis which include Zellweger syndrome, and the second group is single peroxisomal enzyme deficiencies.

Genes
  icd (KOL96_19490): NADP-dependent isocitrate dehydrogenase [K00031; EC 1.1.1.42]
  KOL96_03590: phytanoyl-CoA dioxygenase family protein [K00477; EC 1.14.11.18]
  KOL96_08555: hydroxymethylglutaryl-CoA lyase [K01640; EC 4.1.3.4]
  KOL96_14425: CoA transferase [K01796; EC 5.1.99.4]
  KOL96_01855: AMP-binding protein [K01897; EC 6.2.1.3]
  KOL96_03225: acyl-CoA synthetase [K01897; EC 6.2.1.3]
  KOL96_08530: AMP-binding protein [K01897; EC 6.2.1.3]
  KOL96_10145: AMP-binding protein [K01897; EC 6.2.1.3]
  KOL96_18285: AMP-binding protein [K01897; EC 6.2.1.3]
  KOL96_21115: long-chain fatty acid--CoA ligase [K01897; EC 6.2.1.3]
  KOL96_24155: AMP-binding protein [K01897; EC 6.2.1.3]
  sodB (KOL96_19735): superoxide dismutase [Fe] [K04564; EC 1.15.1.1]
  KOL96_18940: superoxide dismutase family protein [K04565; EC 1.15.1.1]
